protein > degradation > serine protease;hormone metabolism > brassinosteroid > signal transduction
Chlamydomonas reinhardtii, MapMan bin assignment (MapMan 3, JGI v5.5)

Parent bin: protein > degradation > serine protease;hormone metabolism > brassinosteroid
Child terms with annotated genes: protein > degradation > serine protease;hormone metabolism > brassinosteroid > signal transduction > other (1)

protein > degradation > serine protease;hormone metabolism > brassinosteroid > signal transduction > other (1):
- CHLRE_09g414800v5 (uncharacterized protein)
